Organism: Glycine max
Source: MapMan bin assignment (PLAZA 5.0)

Genes assigned to this bin (5):
- LOC100812450 (protein PAT1 homolog 1)
- LOC100779096 (protein PAT1 homolog)
- LOC100805313 (protein PAT1 homolog)
- LOC100787112 (protein PAT1 homolog)
- LOC100787648 (protein PAT1 homolog 1)

MapMan bin: RNA processing > RNA surveillance > mRNA deadenylation-dependent decay > mRNA decay factor (PAT1)
Identifier: 16.4.2.5
Parent bin: RNA processing > RNA surveillance > mRNA deadenylation-dependent decay
